AGORA2 Phocaeicola abscessus CCUG 55929: Exchange/demand reaction
Organism: Phocaeicola abscessus CCUG 55929
84 reactions and 97 genes.
Reactions are grouped by the subsystem they have in other AGORA2 strains.

1. Demand for ATP, Cytosolic
   ATP + H2O => ADP + H+ + phosphate  (cytoplasm)

2. DNA replication
   => DNA replication  (cytoplasm)
   Genes: BN102_RS03235 and priA and BN102_RS01680 and BN102_RS08145 and BN102_RS09160 and (dnaG or BN102_RS09930) and BN102_RS07085 and unknown genes and dnaN and unknown genes and holA and gyrA and unknown gene and dnaA and ligA and holB and gyrB and unknown gene and topA and dnaE and unknown gene

3. Protein biosynthesis
   => Protein biosynthesis  (cytoplasm)
   Genes: rpsD and rplD and trpS and ykgO and rplW and unknown gene and rpsT and hisS and thrS and ileS and rplQ and rpmH and rpsM and alaS and unknown gene and rpsB and serS and BN102_RS04660 and rplO and aspS and rplI and unknown genes and fmt and rpsJ and rpsK and cysS and rplX and rpmC and rplR and metG and rpsH and rplP and rpmF and rplM and rpsS and rpsO and gltX and lysS and unknown gene and rpsC and rpsG and rpmA and rpmD and tilS and BN102_RS03005 and rplF and tyrS and rplA and rplS and rpsU and rplE and rpsN and BN102_RS05800 and rplL and rpsI and argS and unknown gene and rpsE and rpsL and rpsR and rpmI and rpmG and rpsF and rplV and rplT and rplB and leuS and pheS and rplC and rpmB and asnS and rplN and rplJ and rpsQ and pheT and rplU

4. RNA transcription
   => RNA transcription  (cytoplasm)
   Genes: nusA and BN102_RS08430 and unknown gene and rpoB and BN102_RS02975 and unknown gene and rnpA and rpoC and rnc and unknown gene and BN102_RS00010 and trmD and unknown gene

Boundary reactions, cytoplasm, leaves the system: 5-deoxyribose.

Boundary reactions, cytoplasm, both ways: 4,5-dihydroxy-2,3-pentanedione; Produced biomass; Peptidoglycan polymer (n-1 subunits).

Boundary reactions, extracellular, both ways: 1,2-Diacyl-sn-glycerol (dioctadecanoyl, n-C18:0); meso-2,6-Diaminoheptanedioate; Acetate; Adenosine; Adenosylcobalamin; L-alanine; L-arabinose; Arabinotriose; L-arginine; calcium(2+); Cob(I)alamin; Cob(II)alamin; Cadmium; L-cysteinylglycine; Chloride; Carbon dioxide; Co2+; chromate; Cu2+; Cytidine; 2-deoxyadenosine; Deoxycytidine; Dextrin; Deoxyguanosine; Deoxyinosine; Deoxyuridine; Fe2+; Fe3+; Folate; Formate; D-Galacturonate; D-glucose; D-glucuronate; L-glutamine; L-glutamate; Glycerol; Guanosine; Oxidized glutathione; proton; Water; Hg2+; L-isoleucine; Indole; Inosine; potassium; D-lactate; L-leucine; L-lysine; magnesium; Mn2+; Menaquinone 7; Sodium; Nicotinate; Ammonium; O2; Lead; Protoheme; hydrogenphosphate; (R)-Pantothenate; L-proline; Putrescine; Pyruvate; Riboflavin; L-Rhamnose; L-serine; Siroheme; sulfate; Spermidine; Stachyose; Succinate; Thiamin; L-threonine; Thymidine; L-tryptophan; Uridine; Zinc.

Genes: BN102_RS03235, priA, BN102_RS01680, BN102_RS08145, BN102_RS09160, dnaG, BN102_RS09930, BN102_RS07085, dnaN, holA, gyrA, dnaA, ligA, holB, gyrB, topA, dnaE, rpsD, rplD, trpS, ykgO, rplW, rpsT, hisS, thrS, ileS, rplQ, rpmH, rpsM, alaS, rpsB, serS, BN102_RS04660, rplO, aspS, rplI, fmt, rpsJ, rpsK, cysS, rplX, rpmC, rplR, metG, rpsH, rplP, rpmF, rplM, rpsS, rpsO, gltX, lysS, rpsC, rpsG, rpmA, rpmD, tilS, BN102_RS03005, rplF, tyrS, rplA, rplS, rpsU, rplE, rpsN, BN102_RS05800, rplL, rpsI, argS, rpsE, rpsL, rpsR, rpmI, rpmG, rpsF, rplV, rplT, rplB, leuS, pheS, rplC, rpmB, asnS, rplN, rplJ, rpsQ, pheT, rplU, nusA, BN102_RS08430, rpoB, BN102_RS02975, rnpA, rpoC, rnc, BN102_RS00010, trmD